A KEGG organism pathway
Organism: Larus michahellis (yellow-legged gull) (Eukaryotes > Animals > Birds > other Neoaves)
Projected from a reference pathway through KEGG orthologs, so not all of it need apply to this organism.
Only part of this genome's gene assignments is listed here.

## Reaction sequence 1 (genes listed for only part of it)
1) Heparan sulfate <=> (GlcA)2 (GlcN)1 (GlcNAc)1 (LIdoA)1 (S)4. Heparan sulfate + H2O <=> Heparan sulfate + G13034 (R07811, EC 3.2.1.166, 3.2.1.-). Catalysed by heparanase: HPSE (141743915); heparanase 2: HPSE2 (141745039).
2) (GlcA)2 (GlcN)1 (GlcNAc)1 (LIdoA)1 (S)4 => (GlcA)2 (GlcN)1 (GlcNAc)1 (LIdoA)1 (S)3. G13034 + H2O <=> G13035 + Sulfate (R07812, EC 3.1.6.13). Catalysed by iduronate 2-sulfatase: IDS (141748868).
3) (GlcA)2 (GlcN)1 (GlcNAc)1 (LIdoA)1 (S)3 => (GlcA)2 (GlcN)1 (GlcNAc)1 (S)3. G13035 + H2O <=> G13036 + L-Iduronic acid (R07813, EC 3.2.1.76). Catalysed by L-iduronidase: IDUA (141735800).
4) (GlcA)2 (GlcN)1 (GlcNAc)1 (S)3 => (GlcA)2 (GlcN)1 (GlcNAc)1 (S)2. G13036 + H2O <=> G13037 + Sulfate (R07814, EC 3.10.1.1). Catalysed by N-sulfoglucosamine sulfohydrolase: SGSH (141751415).
5) (GlcA)2 (GlcN)1 (GlcNAc)1 (S)2 => (GlcA)2 (GlcNAc)2 (S)2. Acetyl-CoA + G13037 <=> CoA + G13038 (R07815, EC 2.3.1.78). Catalysed by heparan-alpha-glucosaminide N-acetyltransferase: HGSNAT (141744067).
6) (GlcA)2 (GlcNAc)2 (S)2 => (GlcA)2 (GlcNAc)1 (S)2. G13038 + H2O <=> G13039 + N-Acetyl-D-glucosamine (R07816, EC 3.2.1.50). Catalysed by alpha-N-acetylglucosaminidase: NAGLU (141732804).
7) (GlcA)2 (GlcNAc)1 (S)2 => (GlcA)2 (GlcNAc)1 (S)1. Reaction R07817.
8) (GlcA)2 (GlcNAc)1 (S)1 => (GlcA)1 (GlcNAc)1 (S)1. G13040 + H2O <=> G09660 + D-Glucuronate (R07818, EC 3.2.1.31). Catalysed by beta-glucuronidase: GUSB (141746749).
9) (GlcA)1 (GlcNAc)1 (S)1 => (GlcA)1 (GlcNAc)1. G09660 + H2O <=> G02632 + Sulfate (R07819, EC 3.1.6.14). Catalysed by N-acetylglucosamine-6-sulfatase: GNS (141737532).

## Reaction sequence 2 (genes listed for only part of it)
1) Keratan sulfate => (Gal)2 (GlcNAc)2 (S)3. Reaction R07805.
2) (Gal)2 (GlcNAc)2 (S)3 => (Gal)2 (GlcNAc)2 (S)2. G01945 + H2O <=> G01977 + Sulfate (R07806, EC 3.1.6.4). Catalysed by N-acetylgalactosamine-6-sulfatase: GALNS (141741727).
3) (Gal)2 (GlcNAc)2 (S)2 => (Gal)1 (GlcNAc)2 (S)2. G01977 + H2O <=> G13073 + D-Galactose (R07807, EC 3.2.1.23). Catalysed by beta-galactosidase: GLB1 (141738998).
4) (Gal)1 (GlcNAc)2 (S)2 => (Gal)1 (GlcNAc)2 (S)1. G13073 + H2O <=> G13074 + Sulfate (R07808, EC 3.1.6.14). Catalysed by N-acetylglucosamine-6-sulfatase: GNS.
5) (Gal)1 (GlcNAc)2 (S)1 => (Gal)1 (GlcNAc)1 (S)1. G13074 + H2O <=> G01391 + N-Acetyl-D-glucosamine (R07809, EC 3.2.1.52). Catalysed by hexosaminidase: HEXB (141735797), HEXA (141748696).
- Alternative to steps 4-5: (Gal)1 (GlcNAc)2 (S)2 => (Gal)1 (GlcNAc)1 (S)1. G13073 + H2O <=> G01391 + N-Acetyl-D-glucosamine 6-sulfate (R07810, EC 3.2.1.52). Catalysed by hexosaminidase: HEXB, HEXA.

## Reaction sequence 3 (genes listed for only part of it)
1) Dermatan sulfate => (GalNAc)2 (GlcA)1 (LIdoA)1 (S)3. Reaction R07820.
2) (GalNAc)2 (GlcA)1 (LIdoA)1 (S)3 => (GalNAc)2 (GlcA)1 (LIdoA)1 (S)2. G13041 + H2O <=> G13042 + Sulfate (R07821, EC 3.1.6.13). Catalysed by iduronate 2-sulfatase: IDS.
3) (GalNAc)2 (GlcA)1 (LIdoA)1 (S)2 => (GalNAc)2 (GlcA)1 (S)2. G13042 + H2O <=> G12336 + L-Iduronic acid (R07822, EC 3.2.1.76). Catalysed by L-iduronidase: IDUA.
4) (GalNAc)2 (GlcA)1 (S)2 => (GalNAc)2 (GlcA)1 (S)1. G12336 + H2O <=> G13043 + Sulfate (R07823, EC 3.1.6.12). Catalysed by arylsulfatase B: ARSB (141736449).
5) (GalNAc)2 (GlcA)1 (S)1 => DWA-2. G13043 + H2O <=> DWA-2 + N-Acetylgalactosamine (R07824, EC 3.2.1.35). Catalysed by hyaluronoglucosaminidase: 141737688, 141746026, HYAL2 (141749415), HYAL1 (141749416).

## Further reactions
- (GalNAc)2 (GlcA)1 (S)2 => DWA-2. G12336 + H2O <=> DWA-2 + N-Acetylgalactosamine 4-sulfate (R07825, EC 3.2.1.35). Catalysed by hyaluronoglucosaminidase: 141737688, 141746026, HYAL2, HYAL1.
- Hyaluronic acid => (GlcA)2 (GlcNAc)2. Hyaluronic acid + H2O <=> Hyaluronic acid + G00526 (R10905, EC 3.2.1.35). Catalysed by hyaluronoglucosaminidase: 141737688, 141746026, HYAL2, HYAL1.
- (GlcA)2 (GlcNAc)2 => (GlcA)1 (GlcNAc)2. G00526 + H2O <=> G00711 + D-Glucuronate (R10830, EC 3.2.1.31). Catalysed by beta-glucuronidase: GUSB.

The pathway described above: Glycosaminoglycan degradation - Larus michahellis (yellow-legged gull)
KEGG pathway lmic00531
Class: Metabolism > Glycan biosynthesis and metabolism

## Modules complete in this genome
- Dermatan sulfate degradation (M00076)
- Chondroitin sulfate degradation (M00077)
- Heparan sulfate degradation (M00078)
- Keratan sulfate degradation (M00079)
